Oxidative phosphorylation - Macrobrachium nipponense (oriental river prawn)
KEGG pathway mnz00190
Organism: Macrobrachium nipponense (oriental river prawn) (Eukaryotes > Animals > other Arthropods > Crustaceans)
Genes are placed on KEGG's reference pathway by orthology. The organism may not use every step.
Class: Metabolism > Energy metabolism

Reactions
Succinate + Quinone => Fumarate + Hydroquinone. Quinone + Succinate <=> Hydroquinone + Fumarate (R02164, EC 1.3.5.1). Catalysed by succinate dehydrogenase (ubiquinone) flavoprotein subunit: SdhA (135201379); succinate dehydrogenase (ubiquinone) iron-sulfur subunit: 135208026, 135208027; succinate dehydrogenase (ubiquinone) cytochrome b560 subunit: 135205316; succinate dehydrogenase (ubiquinone) membrane anchor subunit: SdhD (135196176).
Ubiquinone + NADH + H+ => Ubiquinol + NAD+. Ubiquinone + NADH + H+ + 4 H+ <=> Ubiquinol + NAD+ + 4 H+ (R11945, EC 7.1.1.2). Catalysed by NADH-ubiquinone oxidoreductase chain 1: 135223734; NADH-ubiquinone oxidoreductase chain 2: ND2 (10200255); NADH-ubiquinone oxidoreductase chain 4: ND4 (10200250); NADH-ubiquinone oxidoreductase chain 6: ND6 (10200252); NADH dehydrogenase (ubiquinone) Fe-S protein 1: ND-75 (135211104); NADH dehydrogenase (ubiquinone) Fe-S protein 2: ND-49 (135215529); NADH dehydrogenase (ubiquinone) Fe-S protein 3: 135202758, 135203222; NADH dehydrogenase (ubiquinone) Fe-S protein 7: 135217286; NADH dehydrogenase (ubiquinone) Fe-S protein 8: ND-23 (135199058); NADH dehydrogenase (ubiquinone) flavoprotein 1: 135197202, 135197203; NADH dehydrogenase (ubiquinone) flavoprotein 2: ND-24 (135223867).
Ubiquinone + Succinate <=> Ubiquinol + Fumarate (R13223, EC 1.3.5.1). Catalysed by succinate dehydrogenase (ubiquinone) flavoprotein subunit: SdhA; succinate dehydrogenase (ubiquinone) iron-sulfur subunit: 135208026, 135208027.

Other genes on the map
ND-18 (135200305): NADH dehydrogenase [ubiquinone] iron-sulfur protein 4, mitochondrial-like [K03937]
ND-15 (135214343): NADH dehydrogenase [ubiquinone] iron-sulfur protein 5-like [K03938]
ND-13A (135197327): NADH dehydrogenase [ubiquinone] iron-sulfur protein 6, mitochondrial-like [K03939]
ND-B8 (135205560): NADH dehydrogenase [ubiquinone] 1 alpha subcomplex subunit 2-like [K03946]
ND-MLRQ (135195094): cytochrome c oxidase subunit NDUFA4-like [K03948]
ND-13B (135224679): NADH dehydrogenase [ubiquinone] 1 alpha subcomplex subunit 5-like [K03949]
ND-B14 (135222011): NADH dehydrogenase [ubiquinone] 1 alpha subcomplex subunit 6-like [K03950]
135215635: NADH dehydrogenase [ubiquinone] 1 alpha subcomplex subunit 7-like [K03951]
ND-19 (135208673): NADH dehydrogenase [ubiquinone] 1 alpha subcomplex subunit 8-like [K03952]
ND-39 (135205609): NADH dehydrogenase [ubiquinone] 1 alpha subcomplex subunit 9, mitochondrial-like [K03953]
135198932: NADH dehydrogenase [ubiquinone] 1 alpha subcomplex subunit 10, mitochondrial-like [K03954]
135198943: NADH dehydrogenase [ubiquinone] 1 alpha subcomplex subunit 10, mitochondrial-like [K03954]
ND-ACP (135220468): acyl carrier protein, mitochondrial-like [K03955]
ND-B14.7 (135211984): uncharacterized protein LOC135211984 [K03956]
ND-B17.2 (135220825): probable NADH dehydrogenase [ubiquinone] 1 alpha subcomplex subunit 12 [K11352]
ND-B16.6 (135208828): NADH dehydrogenase [ubiquinone] 1 alpha subcomplex subunit 13-like [K11353]
135207577: NADH dehydrogenase [ubiquinone] 1 beta subcomplex subunit 2, mitochondrial-like [K03958]
ND-B12 (135200994): NADH dehydrogenase [ubiquinone] 1 beta subcomplex subunit 3-like [K03959]
ND-B15 (135211155): NADH dehydrogenase [ubiquinone] 1 beta subcomplex subunit 4-like [K03960]
ND-SGDH (135198598): NADH dehydrogenase [ubiquinone] 1 beta subcomplex subunit 5, mitochondrial-like [K03961]
ND-B17 (135214826): uncharacterized protein LOC135214826 [K03962]
ND-B18 (135206700): NADH dehydrogenase [ubiquinone] 1 beta subcomplex subunit 7-like [K03963]
135199348: NADH dehydrogenase [ubiquinone] 1 beta subcomplex subunit 8, mitochondrial-like [K03964]
135199351: LOW QUALITY PROTEIN: NADH dehydrogenase [ubiquinone] 1 beta subcomplex subunit 8, mitochondrial-like [K03964]
ND-B22 (135203169): NADH dehydrogenase [ubiquinone] 1 beta subcomplex subunit 9-like [K03965]
ND-PDSW (135201567): NADH dehydrogenase [ubiquinone] 1 beta subcomplex subunit 10-like [K03966]
NP15.6 (135201824): NADH dehydrogenase [ubiquinone] 1 beta subcomplex subunit 11, mitochondrial-like isoform X1 [K11351]
ND-B14.5B (135224464): LOW QUALITY PROTEIN: NADH dehydrogenase [ubiquinone] 1 subunit C2-like [K03968]
RFeSP (135224292): cytochrome b-c1 complex subunit Rieske, mitochondrial-like isoform X1 [K00411; EC 7.1.1.8]
CYTB (10200253): cytochrome b [K00412]
UQCR-C2 (135222915): cytochrome b-c1 complex subunit 2, mitochondrial-like [K00415]
135205704: cytochrome b-c1 complex subunit 6, mitochondrial-like [K00416]
135209031: cytochrome b-c1 complex subunit 7-like [K00417]
Cox10 (135202529): protoheme IX farnesyltransferase, mitochondrial-like [K02257; EC 2.5.1.141]
COX3 (10200247): cytochrome c oxidase subunit III [K02262]
COX1 (10200256): cytochrome c oxidase subunit I [K02256; EC 7.1.1.9]
135198526: cytochrome c oxidase subunit 4 isoform 1, mitochondrial-like [K02263]
COX5A (135211119): cytochrome c oxidase subunit 5A, mitochondrial-like [K02264]
135212627: cytochrome c oxidase subunit 5B, mitochondrial-like [K02265]
levy (135207878): cytochrome c oxidase subunit 6A2, mitochondrial-like [K02266]
COX6B (135216257): cytochrome c oxidase subunit 6B2-like [K02267]
135203192: cytochrome c oxidase subunit 6C-1-like [K02268]
135201627: cytochrome c oxidase subunit 7A, mitochondrial-like [K02270]
135225758: uncharacterized protein LOC135225758 [K02270]
135225759: uncharacterized protein LOC135225759 [K02270]
135225760: cytochrome c oxidase subunit 7A2, mitochondrial-like [K02270]
Cox11 (135223648): cytochrome c oxidase assembly protein ctaG-like [K02258]
135226474: cytochrome c oxidase assembly protein COX15 homolog [K02259; EC 1.17.99.9]
blw (135202360): ATP synthase subunit alpha, mitochondrial-like [K02132]
ATPsynbeta (135207824): ATP synthase subunit beta, mitochondrial [K02133; EC 7.1.2.2]
135226150: ATP synthase subunit beta, mitochondrial-like [K02133; EC 7.1.2.2]
ATPsyngamma (135220926): ATP synthase subunit gamma, mitochondrial-like isoform X1 [K02136]
135224707: ATP synthase subunit delta, mitochondrial-like [K02134]
135224712: ATP synthase subunit delta, mitochondrial-like [K02134]
ATPsynO (135203682): ATP synthase subunit O, mitochondrial-like [K02137]
ATP6 (10200246): ATP synthase F0 subunit 6 [K02126]
ATPsynB (135213417): ATP synthase subunit b, mitochondrial-like [K02127]
ATPsynD (135214428): ATP synthase subunit d, mitochondrial-like [K02138]
ATPsynE (135224484): ATP synthase subunit e, mitochondrial-like [K02129]
135225304: putative ATP synthase subunit f, mitochondrial [K02130]
135225757: putative ATP synthase subunit f, mitochondrial isoform X1 [K02130]
135195937: ATP synthase subunit g, mitochondrial-like [K02140]
ATPsynCF6 (135211232): ATP synthase-coupling factor 6, mitochondrial-like [K02131]
135213024: LOW QUALITY PROTEIN: V-type proton ATPase catalytic subunit A-like [K02145; EC 7.1.2.2]
Vha55 (135207797): V-type proton ATPase subunit B [K02147]
Vha44 (135216010): V-type proton ATPase subunit C-like [K02148]
135215564: LOW QUALITY PROTEIN: V-type proton ATPase subunit D-like [K02149]
135226974: V-type proton ATPase subunit E-like [K02150]
Vha26 (135226976): V-type proton ATPase subunit E-like [K02150]
135221856: V-type proton ATPase subunit F-like [K02151]
Vha13 (135198618): V-type proton ATPase subunit G-like [K02152]
VhaSFD (135206160): V-type proton ATPase subunit H-like isoform X1 [K02144]
135196928: V-type proton ATPase 116 kDa subunit a 1-like isoform X1 [K02154]
135212495: V-type proton ATPase 116 kDa subunit a 1-like isoform X1 [K02154]
135215639: V-type proton ATPase 16 kDa proteolipid subunit c-like [K02155]
135217979: V-type proton ATPase 16 kDa proteolipid subunit c [K02155]
135210144: V-type proton ATPase 21 kDa proteolipid subunit c''-like [K03661]
VhaAC39-1 (135213605): V-type proton ATPase subunit d 1-like [K02146]
135204356: V-type proton ATPase subunit e-like [K02153]
135214838: V-type proton ATPase subunit S1-like [K03662]
135207309: phospholysine phosphohistidine inorganic pyrophosphate phosphatase-like [K11725; EC 3.6.1.1, 3.1.3.-]
Nurf-38 (135225618): inorganic pyrophosphatase-like [K11726; EC 3.6.1.1]

Modules complete in this genome
NADH:ubiquinone oxidoreductase, mitochondria (M00142)
NADH dehydrogenase (ubiquinone) Fe-S protein/flavoprotein complex, mitochondria (M00143)
Succinate dehydrogenase (ubiquinone) (M00148)
V-type ATPase, eukaryotes (M00160)
